Lipoate biosynthesis in Gottschalkia acidurici 9a

Genome GCF_000299355.1 (Tissierellia); 2 of 3 orthologous groups present.

- LipA, Lipoate synthase (COG0320; EC 2.8.1.8): CURI_RS00385 (WP_014966297.1, 287 aa)
  [[Fe-S] cluster scaffold protein carrying a second [4Fe-4S](2+) cluster] + N(6)-octanoyl-L-lysyl-[protein] + 2 oxidized [2Fe-2S]-[ferredoxin] + 2 S-adenosyl-L-methionine + 4 H(+) = [[Fe-S] cluster scaffold protein] + N(6)-[(R)-dihydrolipoyl]-L-lysyl-[protein] + 4 Fe(3+) + 2 hydrogen sulfide + 2 5'-deoxyadenosine + 2 L-methionine + 2 reduced [2Fe-2S]-[ferredoxin]
- LipB, Lipoate-protein ligase B (COG0321; EC 2.3.1.181): CURI_RS00380 (WP_014966296.1, 224 aa)
  octanoyl-[ACP] + L-lysyl-[protein] = N(6)-octanoyl-L-lysyl-[protein] + holo-[ACP] + H(+)
Not found in this genome: LplA (COG0095)
